GMP biosynthesis via salvage pathway in Roseisalinus antarcticus

Class: Purine metabolism. Proteins placed by automatic annotation (unreviewed entries).

Sub-pathway: GMP from guanine
Step 1 of 1: hypoxanthine phosphoribosyltransferase (EC 2.4.2.8); xanthine phosphoribosyltransferase (EC 2.4.2.22). Genes: gpt (ROA7023_02746, A0A1Y5TAL1)
  IMP + diphosphate = hypoxanthine + 5-phospho-alpha-D-ribose 1-diphosphate [RHEA:17973]
  GMP + diphosphate = guanine + 5-phospho-alpha-D-ribose 1-diphosphate [RHEA:25424]
  XMP + diphosphate = xanthine + 5-phospho-alpha-D-ribose 1-diphosphate [RHEA:10800]
